ascorbate glutathione cycle

Organism: Zea mays B97
Source: MaizeGDB_E2P2_B97 E2P2 pathway table (computationally predicted pathway/genome database)

Identifier: PWY-2261
Synonyms: hydrogen peroxide detoxification
Pathway class: Reactive Oxygen Species Degradation
Evidence in the reference record: computational

Summary (from the reference record of this pathway):
Many metabolic processes, including respiration, photosynthetic electron transport and oxidation of glycolate in photorespiration, generate active oxygen species such as singleton oxygen and hydrogen peroxide. The toxic singleton oxygen and hydrogen peroxide can damage membrane lipids and certain enzymes and thus interrupt the cell function. The ascorbate-glutathione cycle scavenges hydrogen peroxide. In this cycle, ascorbate and glutathione are not consumed. They transfer reducing power from NADPH and reduce hydrogen peroxide to H2O. Hydrogen peroxide is reduced to H2O by ascorbate peroxidase using ascorbate, which generates monodehydroascorbate. Monodehydroascorbate is a radical. It can be reduced to ascorbate by monodehydroascorbate reductase. If not reduced rapidly, monodehydroascorbate is disproportionated into ascorbate and dehydroascorbate. Dehydroascorbate is reduced to ascorbate by dehydroascorbate reductase using reduced glutathione as the reducing agent. Oxidized glutathione is in-turn reduced by glutathione reductase using NADPH. The ascorbate-glutathione cycle presents in at least four different subcellular locations including the cytosol, chloroplast, mitochondrion and peroxisome. Studies of the Arabidopsis enzymes of the pathway show that the same set of enzymes, including ascorbate peroxidase, monodehydroascorbate reductase and glutathione reductase, are dual targeted to chloroplast and mitochondrion[PMID 12954611].

Reaction steps:
1. dehydroascorbate + 2 glutathione => L-ascorbate + glutathione disulfide (EC 1.8.5.1; 1.8.5.1-RXN)
   enzyme: glutathione dehydrogenase (ascorbate), encoded by Zm00018ab026170, Zm00018ab096880, Zm00018ab124430, Zm00018ab128770, Zm00018ab162580, Zm00018ab168580, Zm00018ab171200, Zm00018ab171220, Zm00018ab196790, Zm00018ab278920, Zm00018ab293560, Zm00018ab297870, Zm00018ab353910, Zm00018ab373160, Zm00018ab373170, Zm00018ab412210, Zm00018ab429970, Zm00018ab430000
   follows step 4
2. 2 L-ascorbate + hydrogen peroxide + 2 H+ => 2 monodehydroascorbate radical + 2 H2O (EC 1.11.1.11; RXN-3521)
   no enzyme is linked to this step in the database
   follows step 3
3. H+ + 2 monodehydroascorbate radical + NADPH => 2 L-ascorbate + NADP+ + 2 H+ (EC 1.6.5; RXN-3522)
   no enzyme is linked to this step in the database
4. 2 monodehydroascorbate radical => L-ascorbate + dehydroascorbate + 2 H+ (RXN-3523; spontaneous)
   follows step 2

Genes (18): Zm00018ab026170, Zm00018ab096880, Zm00018ab124430, Zm00018ab128770, Zm00018ab162580, Zm00018ab168580, Zm00018ab171200, Zm00018ab171220, Zm00018ab196790, Zm00018ab278920, Zm00018ab293560, Zm00018ab297870, Zm00018ab353910, Zm00018ab373160, Zm00018ab373170, Zm00018ab412210, Zm00018ab429970, Zm00018ab430000
